Glycerophospholipid metabolism in Megasphaera massiliensis NP3
Subsystem of AGORA2 Megasphaera massiliensis NP3, a genome-scale metabolic model of Megasphaera massiliensis NP3, version 2.01. It holds 135 reactions and 15 genes.
Reactions are grouped by the subsystem they have in other AGORA2 strains.

- 14-methyl-hexa-decanoyl-ACP + CoA <-> acyl carrier protein + fa12coa,Anteiso-C17:0 CoA Anteisoheptadecanoyl-CoA in the cytoplasm. 14-methyl-hexa-decanoyl-ACP[acyl-carrier-protein] transferase (EC 2.3.1.180), encoded by TX77_RS09035.
- 2-methylbutanoyl-CoA(4-) + acyl carrier protein <-> 2-methylbutanoyl-ACP,2-methylbutyryl-ACP + CoA in the cytoplasm. 2-methylbutanoyl-CoA[acyl-carrier-protein] transferase (EC 2.3.1.180), encoded by TX77_RS09035.
- 12-methyl-tetra-decanoyl-ACP + CoA <-> acyl carrier protein + fa4coa,Anteiso-C15:0 CoA Anteisopentadecanoyl-CoA in the cytoplasm. 12-methyl-tetra-decanoyl-ACP[acyl-carrier-protein] transferase (EC 2.3.1.180), encoded by TX77_RS09035.
- acyl carrier protein + isobutyryl-CoA(4-) <-> 2-methylpropionyl-ACP,isobutyryl-ACP + CoA in the cytoplasm. 2-methylpropionyl-CoA[acyl-carrier-protein] transferase (EC 2.3.1.180), encoded by TX77_RS09035.
- 14-methyl-pentadecanoyl-ACP + CoA <-> acyl carrier protein + fa6coa,Iso-C16:0 CoA Isohexadecanoyl-CoA in the cytoplasm. 14-methyl-pentadecanoyl-ACP[acyl-carrier-protein] transferase (EC 2.3.1.180), encoded by TX77_RS09035.
- 15-methyl-hexa-decanoyl-ACP + CoA <-> acyl carrier protein + fa11coa, Iso-C17:0 CoA Isoheptadecanoyl-CoA in the cytoplasm. 15-methyl-hexa-decanoyl-ACP[acyl-carrier-protein] transferase (EC 2.3.1.180), encoded by TX77_RS09035.
- 13-methyl-tetra-decanoyl-ACP + CoA <-> acyl carrier protein + fa3coa,Iso-C15:0 CoA Isopentadecanoyl-CoA in the cytoplasm. 13-methyl-tetra-decanoyl-ACP[acyl-carrier-protein] transferase (EC 2.3.1.180), encoded by TX77_RS09035.
- 12-methyl-tridecanoyl-ACP + CoA <-> acyl carrier protein + fa1coa,Iso-C14:0 CoA Isotetradecanoyl-CoA in the cytoplasm. 12-methyl-tridecanoyl-ACP[acyl-carrier-protein] transferase (EC 2.3.1.180), encoded by TX77_RS09035.
- acyl carrier protein + Isovaleryl-CoA <-> 3-methylbutanoyl-ACP,isovaleryl-ACP + CoA in the cytoplasm. 3-methylbutanoyl-CoA[acyl-carrier-protein] transferase (EC 2.3.1.180), encoded by TX77_RS09035.
- CoA + Palmitoyl-ACP (n-C16:0ACP) <-> acyl carrier protein + Palmitoyl-CoA (n-C16:0CoA) in the cytoplasm. hexadecanoyl-ACP[acyl-carrier-protein] transferase (EC 2.3.1.180), encoded by TX77_RS09035.
- CoA + Octadecanoyl-ACP (n-C18:0ACP) <-> acyl carrier protein + Stearoyl-CoA (n-C18:0CoA) in the cytoplasm. stearyl-ACP[acyl-carrier-protein] transferase (EC 2.3.1.180), encoded by TX77_RS09035.
- CoA + Myristoyl-ACP (n-C14:0ACP) <-> acyl carrier protein + Tetradecanoyl-CoA (n-C14:0CoA) in the cytoplasm. tetradecanoyl-ACP[acyl-carrier-protein] transferase (EC 2.3.1.180), encoded by TX77_RS09035.
- 1-tetradecanoyl-sn-glycerol 3-phosphate + Tetradecanoyl-CoA (n-C14:0CoA) -> CoA + 1,2-ditetradecanoyl-sn-glycerol 3-phosphate in the cytoplasm. myristoyl-1-acylglycerol-3-phosphate O-acyltransferase (EC 2.3.1.51), encoded by TX77_RS02485.
- CTP + H+ + 1,2-ditetradecanoyl-sn-glycerol 3-phosphate -> CDP-1,2-ditetradecanoylglycerol + Diphosphate in the cytoplasm. CDP-diacylglycerol synthetase (n-C14:0) (EC 2.7.7.41), encoded by TX77_RS07200.
- CDP-1,2-ditetradecanoylglycerol + L-serine -> CMP + H+ + phosphatidylserine (ditetradecanoyl, n-C14:0) in the cytoplasm. Phosphatidylserine syntase (n-C14:0) (EC 2.7.8.8), encoded by TX77_RS02225.
- H+ + phosphatidylserine (ditetradecanoyl, n-C14:0) -> CO2 + phosphatidylethanolamine (ditetradecanoyl, n-C14:0) in the cytoplasm. Phosphatidylserine decarboxylase (n-C14:0) (EC 4.1.1.65), encoded by TX77_RS02230.
- 1-octadecanoyl-sn-glycerol 3-phosphate + Stearoyl-CoA (n-C18:0CoA) -> CoA + 1,2-dioctadecanoyl-sn-glycerol 3-phosphate in the cytoplasm. stearoyl-1-acylglycerol-3-phosphate O-acyltransferase (EC 2.3.1.51), encoded by TX77_RS02485.
- H+ + 1,2-dioctadecanoyl-sn-glycerol 3-phosphate + Phosphatidylglycerol (dioctadecanoyl, n-C18:0) -> cardiolipin (tetraoctadecanoyl, n-C18:0) + H2O in the cytoplasm. cardiolipin hydrolase periplasm n C18 0, no gene assigned.
- 2 Phosphatidylglycerol (dioctadecanoyl, n-C18:0) <-> cardiolipin (tetraoctadecanoyl, n-C18:0) + Glycerol in the cytoplasm. stearoyl-cardiolipin synthase (EC 2.7.8.-), no gene assigned.
- 2 Phosphatidylglycerol (14-methyl-hexadecanoyl, anteiso-C17) <-> cardiolipin (14-methyl-hexadecanoyl, anteiso-C17) + Glycerol in the cytoplasm. anteisoheptadecanoyl-cardiolipin synthase (EC 2.7.8.-), no gene assigned.
- 2 Phosphatidylglycerol (15-methyl-hexadecanoyl, iso-C17) <-> cardiolipin (15-methyl-hexadecanoyl, iso-C17) + Glycerol in the cytoplasm. isoheptadecanoyl-cardiolipin synthase (EC 2.7.8.-), no gene assigned.
- Glycerol + NAD+ -> glycerone + H+ + NADH in the cytoplasm. Glycerol dehydrogenase (EC 1.1.1.6), encoded by TX77_RS11905 or TX77_RS00815.
- ATP + Glycerol -> ADP + Glycerol 3-phosphate + H+ in the cytoplasm. Glycerol Kinase (EC 2.7.1.30), encoded by TX77_RS06790 or TX77_RS00895.
- Dodecanoyl-ACP (n-C12:0ACP) + Glycerol 3-phosphate -> 1-acyl-sn-glycerol 3-phosphate(2-) + acyl carrier protein in the cytoplasm. glycerol-3-phosphate acyltransferase (C12:0) (EC 2.3.1.15), encoded by TX77_RS02470 and TX77_RS09045.
- 1-acyl-sn-glycerol 3-phosphate(2-) + Dodecanoyl-ACP (n-C12:0ACP) -> acyl carrier protein + 1,2-didodecanoyl-sn-glycerol 3-phosphate in the cytoplasm. 1-tetradecanoyl-sn-glycerol 3-phosphate O-acyltransferase (n-C12:0) (EC 2.3.1.51), encoded by TX77_RS02485.
- CTP + H+ + 1,2-didodecanoyl-sn-glycerol 3-phosphate -> CDP-1,2-didodecanoylglycerol + Diphosphate in the cytoplasm. CDP-diacylglycerol synthetase (n-C12:0) (EC 2.7.7.41), encoded by TX77_RS07200.
- CDP-1,2-didodecanoylglycerol + L-serine -> CMP + H+ + phosphatidylserine (didodecanoyl, n-C12:0) in the cytoplasm. Phosphatidylserine syntase (n-C12:0) (EC 2.7.8.8), encoded by TX77_RS02225.
- H+ + phosphatidylserine (didodecanoyl, n-C12:0) -> CO2 + phosphatidylethanolamine (didodecanoyl, n-C12:0) in the cytoplasm. Phosphatidylserine decarboxylase (n-C12:0) (EC 4.1.1.65), encoded by TX77_RS02230.
- 1-acyl-sn-glycerol 3-phosphate(2-) + H2O -> laurate + Glycerol 3-phosphate + H+ in the cytoplasm. Lysophospholipase L1 (2-acylglycerophosphotidate, n-C12:0) (EC 3.1.1.5), encoded by TX77_RS01615 or TX77_RS03965.
- Glycerol 3-phosphate + Myristoyl-ACP (n-C14:0ACP) -> 1-tetradecanoyl-sn-glycerol 3-phosphate + acyl carrier protein in the cytoplasm. glycerol-3-phosphate acyltransferase (C14:0) (EC 2.3.1.15), encoded by TX77_RS09045 and TX77_RS02470.
- 1-tetradecanoyl-sn-glycerol 3-phosphate + Myristoyl-ACP (n-C14:0ACP) -> acyl carrier protein + 1,2-ditetradecanoyl-sn-glycerol 3-phosphate in the cytoplasm. 1-tetradecanoyl-sn-glycerol 3-phosphate O-acyltransferase (n-C14:0) (EC 2.3.1.51), encoded by TX77_RS02485.
- 1-tetradecanoyl-sn-glycerol 3-phosphate + H2O -> Glycerol 3-phosphate + H+ + tetradecanoate (n-C14:0) in the cytoplasm. Lysophospholipase L1 (2-acylglycerophosphotidate, n-C14:0) (EC 3.1.1.5), encoded by TX77_RS01615 or TX77_RS03965.
- Glycerol 3-phosphate + cis-tetradec-7-enoyl-[acyl-carrier protein] (n-C14:1) -> 1-tetradec-7-enoyl-sn-glycerol 3-phosphate + acyl carrier protein in the cytoplasm. glycerol-3-phosphate acyltransferase (C14:1) (EC 2.3.1.15), encoded by TX77_RS02470 and TX77_RS09045.
- 1-tetradec-7-enoyl-sn-glycerol 3-phosphate + cis-tetradec-7-enoyl-[acyl-carrier protein] (n-C14:1) -> acyl carrier protein + 1,2-ditetradec-7-enoyl-sn-glycerol 3-phosphate in the cytoplasm. 1-tetradec-7-enoyl-sn-glycerol 3-phosphate O-acyltransferase (n-C14:1) (EC 2.3.1.51), encoded by TX77_RS02485.
- CTP + H+ + 1,2-ditetradec-7-enoyl-sn-glycerol 3-phosphate -> CDP-1,2-ditetradec-7-enoylglycerol + Diphosphate in the cytoplasm. CDP-diacylglycerol synthetase (n-C14:1) (EC 2.7.7.41), encoded by TX77_RS07200.
- CDP-1,2-ditetradec-7-enoylglycerol + L-serine -> CMP + H+ + phosphatidylserine (ditetradec-7-enoyl, n-C14:1) in the cytoplasm. Phosphatidylserine syntase (n-C14:1) (EC 2.7.8.8), encoded by TX77_RS02225.
- H+ + phosphatidylserine (ditetradec-7-enoyl, n-C14:1) -> CO2 + phosphatidylethanolamine (ditetradec-7-enoyl, n-C14:1) in the cytoplasm. Phosphatidylserine decarboxylase (n-C14:1) (EC 4.1.1.65), encoded by TX77_RS02230.
- 1-tetradec-7-enoyl-sn-glycerol 3-phosphate + H2O -> Glycerol 3-phosphate + H+ + tetradecenoate (n-C14:1) in the cytoplasm. Lysophospholipase L1 (2-acylglycerophosphotidate, n-C14:1) (EC 3.1.1.5), encoded by TX77_RS01615 or TX77_RS03965.
- Glycerol 3-phosphate + Palmitoyl-ACP (n-C16:0ACP) -> 1-hexadecanoyl-sn-glycerol 3-phosphate + acyl carrier protein in the cytoplasm. glycerol-3-phosphate acyltransferase (C16:0) (EC 2.3.1.15), encoded by TX77_RS09045 and TX77_RS02470.
- 1-hexadecanoyl-sn-glycerol 3-phosphate + Palmitoyl-CoA (n-C16:0CoA) -> CoA + 1,2-dihexadecanoyl-sn-glycerol 3-phosphate in the cytoplasm. palmitoyl-1-acylglycerol-3-phosphate O-acyltransferase (EC 2.3.1.51), encoded by TX77_RS02485.
- CTP + H+ + 1,2-dihexadecanoyl-sn-glycerol 3-phosphate -> CDP-1,2-dihexadecanoylglycerol + Diphosphate in the cytoplasm. CDP-diacylglycerol synthetase (n-C16:0) (EC 2.7.7.41), encoded by TX77_RS07200.
- CDP-1,2-dihexadecanoylglycerol + L-serine -> CMP + H+ + phosphatidylserine (dihexadecanoyl, n-C16:0) in the cytoplasm. Phosphatidylserine syntase (n-C16:0) (EC 2.7.8.8), encoded by TX77_RS02225.
- H+ + phosphatidylserine (dihexadecanoyl, n-C16:0) -> CO2 + phosphatidylethanolamine (dihexadecanoyl, n-C16:0) in the cytoplasm. Phosphatidylserine decarboxylase (n-C16:0) (EC 4.1.1.65), encoded by TX77_RS02230.
- 1-hexadecanoyl-sn-glycerol 3-phosphate + Palmitoyl-ACP (n-C16:0ACP) -> acyl carrier protein + 1,2-dihexadecanoyl-sn-glycerol 3-phosphate in the cytoplasm. 1-hexadecanoyl-sn-glycerol 3-phosphate O-acyltransferase (n-C16:0) (EC 2.3.1.51), encoded by TX77_RS02485.
- 1-hexadecanoyl-sn-glycerol 3-phosphate + H2O -> Glycerol 3-phosphate + H+ + Hexadecanoate (n-C16:0) in the cytoplasm. Lysophospholipase L1 (2-acylglycerophosphotidate, n-C16:0) (EC 3.1.1.5), encoded by TX77_RS01615 or TX77_RS03965.
- Glycerol 3-phosphate + cis-hexadec-9-enoyl-[acyl-carrier protein] (n-C16:1) -> 1-hexadec-9-enoyl-sn-glycerol 3-phosphate + acyl carrier protein in the cytoplasm. glycerol-3-phosphate acyltransferase (C16:1) (EC 2.3.1.15), encoded by TX77_RS09045 and TX77_RS02470.
- 1-hexadec-9-enoyl-sn-glycerol 3-phosphate + cis-hexadec-9-enoyl-[acyl-carrier protein] (n-C16:1) -> acyl carrier protein + 1,2-dihexadec-9-enoyl-sn-glycerol 3-phosphate in the cytoplasm. 1-hexadec-7-enoyl-sn-glycerol 3-phosphate O-acyltransferase (n-C16:1) (EC 2.3.1.51), encoded by TX77_RS02485.
- CTP + H+ + 1,2-dihexadec-9-enoyl-sn-glycerol 3-phosphate -> CDP-1,2-dihexadec-9-enoylglycerol + Diphosphate in the cytoplasm. CDP-diacylglycerol synthetase (n-C16:1) (EC 2.7.7.41), encoded by TX77_RS07200.
- CDP-1,2-dihexadec-9-enoylglycerol + L-serine -> CMP + H+ + phosphatidylserine (dihexadec-9-enoyl, n-C16:1) in the cytoplasm. Phosphatidylserine syntase (n-C16:1) (EC 2.7.8.8), encoded by TX77_RS02225.
- H+ + phosphatidylserine (dihexadec-9-enoyl, n-C16:1) -> CO2 + phosphatidylethanolamine (dihexadec-9enoyl, n-C16:1) in the cytoplasm. Phosphatidylserine decarboxylase (n-C16:1) (EC 4.1.1.65), encoded by TX77_RS02230.
- 1-hexadec-9-enoyl-sn-glycerol 3-phosphate + H2O -> Glycerol 3-phosphate + H+ + Hexadecenoate (n-C16:1) in the cytoplasm. Lysophospholipase L1 (2-acylglycerophosphotidate, n-C16:1) (EC 3.1.1.5), encoded by TX77_RS01615 or TX77_RS03965.
- Glycerol 3-phosphate + Octadecanoyl-ACP (n-C18:0ACP) -> 1-octadecanoyl-sn-glycerol 3-phosphate + acyl carrier protein in the cytoplasm. glycerol-3-phosphate acyltransferase (C18:0) (EC 2.3.1.15), encoded by TX77_RS09045 and TX77_RS02470.
- 1-octadecanoyl-sn-glycerol 3-phosphate + Octadecanoyl-ACP (n-C18:0ACP) -> acyl carrier protein + 1,2-dioctadecanoyl-sn-glycerol 3-phosphate in the cytoplasm. 1-octadecanoyl-sn-glycerol 3-phosphate O-acyltransferase (n-C18:0) (EC 2.3.1.51), encoded by TX77_RS02485.
- CTP + H+ + 1,2-dioctadecanoyl-sn-glycerol 3-phosphate -> CDP-1,2-dioctadecanoylglycerol + Diphosphate in the cytoplasm. CDP-diacylglycerol synthetase (n-C18:0) (EC 2.7.7.41), encoded by TX77_RS07200.
- CDP-1,2-dioctadecanoylglycerol + L-serine -> CMP + H+ + phosphatidylserine (dioctadecanoyl, n-C18:0) in the cytoplasm. Phosphatidylserine syntase (n-C18:0) (EC 2.7.8.8), encoded by TX77_RS02225.
- H+ + phosphatidylserine (dioctadecanoyl, n-C18:0) -> CO2 + phosphatidylethanolamine (dioctadecanoyl, n-C18:0) in the cytoplasm. Phosphatidylserine decarboxylase (n-C18:0) (EC 4.1.1.65), encoded by TX77_RS02230.
- 1-octadecanoyl-sn-glycerol 3-phosphate + H2O -> Glycerol 3-phosphate + H+ + octadecanoate (n-C18:0) in the cytoplasm. Lysophospholipase L1 (2-acylglycerophosphotidate, n-C18:0) (EC 3.1.1.5), encoded by TX77_RS01615 or TX77_RS03965.
- Glycerol 3-phosphate + cis-octadec-11-enoyl-[acyl-carrier protein] (n-C18:1) -> 1-octadec-11-enoyl-sn-glycerol 3-phosphate + acyl carrier protein in the cytoplasm. glycerol-3-phosphate acyltransferase (C18:1) (EC 2.3.1.15), encoded by TX77_RS02470 and TX77_RS09045.
- 1-octadec-11-enoyl-sn-glycerol 3-phosphate + cis-octadec-11-enoyl-[acyl-carrier protein] (n-C18:1) -> acyl carrier protein + 1,2-dioctadec-11-enoyl-sn-glycerol 3-phosphate in the cytoplasm. 1-octadec-7-enoyl-sn-glycerol 3-phosphate O-acyltransferase (n-C18:1) (EC 2.3.1.51), encoded by TX77_RS02485.
- CTP + H+ + 1,2-dioctadec-11-enoyl-sn-glycerol 3-phosphate -> CDP-1,2-dioctadec-11-enoylglycerol + Diphosphate in the cytoplasm. CDP-diacylglycerol synthetase (n-C18:1) (EC 2.7.7.41), encoded by TX77_RS07200.
- CDP-1,2-dioctadec-11-enoylglycerol + L-serine -> CMP + H+ + phosphatidylserine (dioctadec-11-enoyl, n-C18:1) in the cytoplasm. Phosphatidylserine syntase (n-C18:1) (EC 2.7.8.8), encoded by TX77_RS02225.
- H+ + phosphatidylserine (dioctadec-11-enoyl, n-C18:1) -> CO2 + phosphatidylethanolamine (dioctadec-11-enoyl, n-C18:1) in the cytoplasm. Phosphatidylserine decarboxylase (n-C18:1) (EC 4.1.1.65), encoded by TX77_RS02230.
- 1-octadec-11-enoyl-sn-glycerol 3-phosphate + H2O -> Glycerol 3-phosphate + H+ + octadecenoate (n-C18:1) in the cytoplasm. Lysophospholipase L1 (2-acylglycerophosphotidate, n-C18:1) (EC 3.1.1.5), encoded by TX77_RS01615 or TX77_RS03965.
- fa4coa,Anteiso-C15:0 CoA Anteisopentadecanoyl-CoA + Glycerol 3-phosphate + H+ -> 1-anteisopentadecanoyl-sn-glycerol 3-phosphate (12-methyl-tetradecanoyl, anteiso-C15) + CoA in the cytoplasm. anteisopentadecanoyl-glycerol-3-phosphate O-acyltransferase (EC 2.3.1.15), encoded by TX77_RS02470 and TX77_RS09045.
- 1-anteisopentadecanoyl-sn-glycerol 3-phosphate (12-methyl-tetradecanoyl, anteiso-C15) + fa4coa,Anteiso-C15:0 CoA Anteisopentadecanoyl-CoA -> CoA + H+ + 1,2-dianteisopentadecanoyl-sn-glycerol 3-phosphate (12-methyl-tetradecanoyl, anteiso-C15) in the cytoplasm. anteisopentadecanoyl-1-acylglycerol-3-phosphate O-acyltransferase (EC 2.3.1.51), encoded by TX77_RS02485.
- CTP + H+ + 1,2-dianteisopentadecanoyl-sn-glycerol 3-phosphate (12-methyl-tetradecanoyl, anteiso-C15) -> CDP-1,2-dianteisopentadecanoylglycerol (12-methyl-tetradecanoyl, anteiso-C15) + Diphosphate in the cytoplasm. anteisopentadecanoyl-phosphatidate cytidylyltransferase (EC 2.7.7.41), encoded by TX77_RS07200.
- CDP-1,2-dianteisopentadecanoylglycerol (12-methyl-tetradecanoyl, anteiso-C15) + L-serine -> CMP + H+ + Phosphatidylserine (12-methyl-tetradecanoyl, anteiso-C15) in the cytoplasm. anteisopentadecanoyl-CDPdiacylglycerol-serine O-phosphatidyltransferase (EC 2.7.8.8), encoded by TX77_RS02225.
- H+ + Phosphatidylserine (12-methyl-tetradecanoyl, anteiso-C15) -> CO2 + Phosphatidylethanolamine (12-methyl-tetradecanoyl, anteiso-C15) in the cytoplasm. anteisopentadecanoyl-phosphatidylserine decarboxylase (EC 4.1.1.65), encoded by TX77_RS02230.
- fa12coa,Anteiso-C17:0 CoA Anteisoheptadecanoyl-CoA + Glycerol 3-phosphate -> 1-anteisoheptadecanoyl-sn-glycerol 3-phosphate (14-methyl-hexadecanoyl, anteiso-C17) + CoA in the cytoplasm. anteisoheptadecanoyl-glycerol-3-phosphate O-acyltransferase (EC 2.3.1.15), encoded by TX77_RS09045 and TX77_RS02470.
- 1-anteisoheptadecanoyl-sn-glycerol 3-phosphate (14-methyl-hexadecanoyl, anteiso-C17) + fa12coa,Anteiso-C17:0 CoA Anteisoheptadecanoyl-CoA -> CoA + 1,2-dianteisoheptadecanoyl-sn-glycerol 3-phosphate (14-methyl-hexadecanoyl, anteiso-C17) in the cytoplasm. anteisoheptadecanoyl-1-acylglycerol-3-phosphate O-acyltransferase (EC 2.3.1.51), encoded by TX77_RS02485.
- CTP + H+ + 1,2-dianteisoheptadecanoyl-sn-glycerol 3-phosphate (14-methyl-hexadecanoyl, anteiso-C17) -> CDP-1,2-dianteisoheptadecanoylglycerol (14-methyl-hexadecanoyl, anteiso-C17) + Diphosphate in the cytoplasm. anteisoheptadecanoyl-phosphatidate cytidylyltransferase (EC 2.7.7.41), encoded by TX77_RS07200.
- CDP-1,2-dianteisoheptadecanoylglycerol (14-methyl-hexadecanoyl, anteiso-C17) + Glycerol 3-phosphate -> CMP + H+ + Phosphatidylglycerophosphate (14-methyl-hexadecanoyl, anteiso-C17) in the cytoplasm. anteisoheptadecanoyl-CDPdiacylglycerolsn-glycerol-3-phosphate 3-phosphatidyltransferase (EC 2.7.8.5), no gene assigned.
- H2O + Phosphatidylglycerophosphate (14-methyl-hexadecanoyl, anteiso-C17) -> Phosphatidylglycerol (14-methyl-hexadecanoyl, anteiso-C17) + phosphate in the cytoplasm. anteisoheptadecanoyl-Phosphatidylglycerophosphate phosphohydrolase (EC 3.1.3.27), no gene assigned.
- CDP-1,2-dianteisoheptadecanoylglycerol (14-methyl-hexadecanoyl, anteiso-C17) + L-serine -> CMP + H+ + Phosphatidylserine (14-methyl-hexadecanoyl, anteiso-C17) in the cytoplasm. anteisoheptadecanoyl-CDPdiacylglycerol-serine O-phosphatidyltransferase (EC 2.7.8.8), encoded by TX77_RS02225.
- H+ + Phosphatidylserine (14-methyl-hexadecanoyl, anteiso-C17) -> CO2 + Phosphatidylethanolamine (14-methyl-hexadecanoyl, anteiso-C17) in the cytoplasm. anteisoheptadecanoyl-phosphatidylserine decarboxylase (EC 4.1.1.65), encoded by TX77_RS02230.
- Glycerol 3-phosphate + H+ + fa1coa,Iso-C14:0 CoA Isotetradecanoyl-CoA -> 1-isotetradecanoyl-sn-glycerol 3-phosphate (12-methyl-tridecanoyl, iso-C14) + CoA in the cytoplasm. isotetradecanoyl-glycerol-3-phosphate O-acyltransferase (EC 2.3.1.15), encoded by TX77_RS09045 and TX77_RS02470.
- 1-isotetradecanoyl-sn-glycerol 3-phosphate (12-methyl-tridecanoyl, iso-C14) + fa1coa,Iso-C14:0 CoA Isotetradecanoyl-CoA -> CoA + H+ + 1,2-diisotetradecanoyl-sn-glycerol 3-phosphate (12-methyl-tridecanoyl, iso-C14) in the cytoplasm. isotetradecanoyl-1-acylglycerol-3-phosphate O-acyltransferase (EC 2.3.1.51), encoded by TX77_RS02485.
- CTP + H+ + 1,2-diisotetradecanoyl-sn-glycerol 3-phosphate (12-methyl-tridecanoyl, iso-C14) -> CDP-1,2-diisotetradecanoylglycerol (12-methyl-tridecanoyl, iso-C14) + Diphosphate in the cytoplasm. isotetradecanoyl-phosphatidate cytidylyltransferase (EC 2.7.7.41), encoded by TX77_RS07200.
- CDP-1,2-diisotetradecanoylglycerol (12-methyl-tridecanoyl, iso-C14) + L-serine -> CMP + H+ + Phosphatidylserine (12-methyl-tridecanoyl, iso-C14) in the cytoplasm. isotetradecanoyl-CDPdiacylglycerol-serine O-phosphatidyltransferase (EC 2.7.8.8), encoded by TX77_RS02225.
- H+ + Phosphatidylserine (12-methyl-tridecanoyl, iso-C14) -> CO2 + Phosphatidylethanolamine (12-methyl-tridecanoyl, iso-C14) in the cytoplasm. isotetradecanoyl-phosphatidylserine decarboxylase (EC 4.1.1.65), encoded by TX77_RS02230.
- Glycerol 3-phosphate + H+ + fa3coa,Iso-C15:0 CoA Isopentadecanoyl-CoA -> 1-isopentadecanoyl-sn-glycerol 3-phosphate (13-methyl-tetradecanoyl, iso-C15) + CoA in the cytoplasm. isopentadecanoyl-glycerol-3-phosphate O-acyltransferase (EC 2.3.1.15), encoded by TX77_RS09045 and TX77_RS02470.
- 1-isopentadecanoyl-sn-glycerol 3-phosphate (13-methyl-tetradecanoyl, iso-C15) + fa3coa,Iso-C15:0 CoA Isopentadecanoyl-CoA -> CoA + H+ + 1,2-diisopentadecanoyl-sn-glycerol 3-phosphate (13-methyl-tetradecanoyl, iso-C15) in the cytoplasm. isopentadecanoyl-1-acylglycerol-3-phosphate O-acyltransferase (EC 2.3.1.51), encoded by TX77_RS02485.
- CTP + H+ + 1,2-diisopentadecanoyl-sn-glycerol 3-phosphate (13-methyl-tetradecanoyl, iso-C15) -> CDP-1,2-diisopentadecanoylglycerol (13-methyl-tetradecanoyl, iso-C15) + Diphosphate in the cytoplasm. isopentadecanoyl-phosphatidate cytidylyltransferase (EC 2.7.7.41), encoded by TX77_RS07200.
- CDP-1,2-diisopentadecanoylglycerol (13-methyl-tetradecanoyl, iso-C15) + L-serine -> CMP + H+ + Phosphatidylserine (13-methyl-tetradecanoyl, iso-C15) in the cytoplasm. isopentadecanoyl-CDPdiacylglycerol-serine O-phosphatidyltransferase (EC 2.7.8.8), encoded by TX77_RS02225.
- H+ + Phosphatidylserine (13-methyl-tetradecanoyl, iso-C15) -> CO2 + Phosphatidylethanolamine (13-methyl-tetradecanoyl, iso-C15) in the cytoplasm. isopentadecanoyl-phosphatidylserine decarboxylase (EC 4.1.1.65), encoded by TX77_RS02230.
- Glycerol 3-phosphate + H+ + fa6coa,Iso-C16:0 CoA Isohexadecanoyl-CoA -> 1-isohexadecanoyl-sn-glycerol 3-phosphate (14-methyl-pentadecanoyl, iso-C16) + CoA in the cytoplasm. isohexadecanoyl-glycerol-3-phosphate O-acyltransferase (EC 2.3.1.15), encoded by TX77_RS02470 and TX77_RS09045.
- 1-isohexadecanoyl-sn-glycerol 3-phosphate (14-methyl-pentadecanoyl, iso-C16) + fa6coa,Iso-C16:0 CoA Isohexadecanoyl-CoA -> CoA + H+ + 1,2-diisohexadecanoyl-sn-glycerol 3-phosphate (14-methyl-pentadecanoyl, iso-C16) in the cytoplasm. isohexadecanoyl-1-acylglycerol-3-phosphate O-acyltransferase (EC 2.3.1.51), encoded by TX77_RS02485.
- CTP + H+ + 1,2-diisohexadecanoyl-sn-glycerol 3-phosphate (14-methyl-pentadecanoyl, iso-C16) -> CDP-1,2-diisohexadecanoylglycerol (14-methyl-pentadecanoyl, iso-C16) + Diphosphate in the cytoplasm. isohexadecanoyl-phosphatidate cytidylyltransferase (EC 2.7.7.41), encoded by TX77_RS07200.
- CDP-1,2-diisohexadecanoylglycerol (14-methyl-pentadecanoyl, iso-C16) + L-serine -> CMP + H+ + Phosphatidylserine (14-methyl-pentadecanoyl, iso-C16) in the cytoplasm. isohexadecanoyl-CDPdiacylglycerol-serine O-phosphatidyltransferase (EC 2.7.8.8), encoded by TX77_RS02225.
- H+ + Phosphatidylserine (14-methyl-pentadecanoyl, iso-C16) -> CO2 + Phosphatidylethanolamine (14-methyl-pentadecanoyl, iso-C16) in the cytoplasm. isohexadecanoyl-phosphatidylserine decarboxylase (EC 4.1.1.65), encoded by TX77_RS02230.
- Glycerol 3-phosphate + fa11coa, Iso-C17:0 CoA Isoheptadecanoyl-CoA -> 1-isoheptadecanoyl-sn-glycerol 3-phosphate (15-methyl-hexadecanoyl, iso-C17) + CoA in the cytoplasm. isoheptadecanoyl-glycerol-3-phosphate O-acyltransferase (EC 2.3.1.15), encoded by TX77_RS09045 and TX77_RS02470.
- 1-isoheptadecanoyl-sn-glycerol 3-phosphate (15-methyl-hexadecanoyl, iso-C17) + fa11coa, Iso-C17:0 CoA Isoheptadecanoyl-CoA -> CoA + 1,2-diisoheptadecanoyl-sn-glycerol 3-phosphate (15-methyl-hexadecanoyl, iso-C17) in the cytoplasm. isoheptadecanoyl-1-acylglycerol-3-phosphate O-acyltransferase (EC 2.3.1.51), encoded by TX77_RS02485.
- CTP + H+ + 1,2-diisoheptadecanoyl-sn-glycerol 3-phosphate (15-methyl-hexadecanoyl, iso-C17) -> CDP-1,2-diisoheptadecanoylglycerol (15-methyl-hexadecanoyl, iso-C17) + Diphosphate in the cytoplasm. isoheptadecanoyl-phosphatidate cytidylyltransferase (EC 2.7.7.41), encoded by TX77_RS07200.
- CDP-1,2-diisoheptadecanoylglycerol (15-methyl-hexadecanoyl, iso-C17) + Glycerol 3-phosphate -> CMP + H+ + Phosphatidylglycerophosphate (15-methyl-hexadecanoyl, iso-C17) in the cytoplasm. isoheptadecanoyl-CDPdiacylglycerolsn-glycerol-3-phosphate 3-phosphatidyltransferase (EC 2.7.8.5), no gene assigned.
- H2O + Phosphatidylglycerophosphate (15-methyl-hexadecanoyl, iso-C17) -> Phosphatidylglycerol (15-methyl-hexadecanoyl, iso-C17) + phosphate in the cytoplasm. isoheptadecanoyl-Phosphatidylglycerophosphate phosphohydrolase (EC 3.1.3.27), no gene assigned.
- CDP-1,2-diisoheptadecanoylglycerol (15-methyl-hexadecanoyl, iso-C17) + L-serine -> CMP + H+ + Phosphatidylserine (15-methyl-hexadecanoyl, iso-C17) in the cytoplasm. isoheptadecanoyl-CDPdiacylglycerol-serine O-phosphatidyltransferase (EC 2.7.8.8), encoded by TX77_RS02225.
- H+ + Phosphatidylserine (15-methyl-hexadecanoyl, iso-C17) -> CO2 + Phosphatidylethanolamine (15-methyl-hexadecanoyl, iso-C17) in the cytoplasm. isoheptadecanoyl-phosphatidylserine decarboxylase (EC 4.1.1.65), encoded by TX77_RS02230.
- Glycerol 3-phosphate + NAD+ <-> Dihydroxyacetone phosphate + H+ + NADH in the cytoplasm. Glycerol-3-Phosphate Dehydrogenase (NAD) (EC 1.1.1.94), encoded by TX77_RS03415.
- Dihydroxyacetone phosphate + H2O -> glycerone + phosphate in the cytoplasm. Alkaline Phosphatase (EC 3.1.3.1), encoded by TX77_RS11785.
- Glycerol 3-phosphate + NADP+ -> Dihydroxyacetone phosphate + H+ + NADPH in the cytoplasm. glycerol-3-phosphate dehydrogenase (NADP) (EC 1.1.1.94), encoded by TX77_RS03415.
- 1-Acyl-sn-glycero-3-phosphoethanolamine (n-C12:0) + H2O -> laurate + sn-Glycero-3-phosphoethanolamine + H+ in the cytoplasm. Lysophospholipase L1 (2-acylglycerophosphoethanolamine, n-C12:0) (EC 3.1.1.5), encoded by TX77_RS01615 or TX77_RS03965.
- 1-Acyl-sn-glycero-3-phosphoethanolamine (n-C14:0) + H2O -> sn-Glycero-3-phosphoethanolamine + H+ + tetradecanoate (n-C14:0) in the cytoplasm. Lysophospholipase L1 (2-acylglycerophosphoethanolamine, n-C14:0) (EC 3.1.1.5), encoded by TX77_RS01615 or TX77_RS03965.
- 1-Acyl-sn-glycero-3-phosphoethanolamine (n-C14:1) + H2O -> sn-Glycero-3-phosphoethanolamine + H+ + tetradecenoate (n-C14:1) in the cytoplasm. Lysophospholipase L1 (2-acylglycerophosphoethanolamine, n-C14:1) (EC 3.1.1.5), encoded by TX77_RS01615 or TX77_RS03965.
- 1-Acyl-sn-glycero-3-phosphoethanolamine (n-C16:0) + H2O -> sn-Glycero-3-phosphoethanolamine + H+ + Hexadecanoate (n-C16:0) in the cytoplasm. Lysophospholipase L1 (2-acylglycerophosphoethanolamine, n-C16:0) (EC 3.1.1.5), encoded by TX77_RS01615 or TX77_RS03965.
- 1-Acyl-sn-glycero-3-phosphoethanolamine (n-C16:1) + H2O -> sn-Glycero-3-phosphoethanolamine + H+ + Hexadecenoate (n-C16:1) in the cytoplasm. Lysophospholipase L1 (2-acylglycerophosphoethanolamine, n-C16:1) (EC 3.1.1.5), encoded by TX77_RS01615 or TX77_RS03965.
- 1-Acyl-sn-glycero-3-phosphoethanolamine (n-C18:0) + H2O -> sn-Glycero-3-phosphoethanolamine + H+ + octadecanoate (n-C18:0) in the cytoplasm. Lysophospholipase L1 (2-acylglycerophosphoethanolamine, n-C18:0) (EC 3.1.1.5), encoded by TX77_RS01615 or TX77_RS03965.
- 1-Acyl-sn-glycero-3-phosphoethanolamine (n-C18:1) + H2O -> sn-Glycero-3-phosphoethanolamine + H+ + octadecenoate (n-C18:1) in the cytoplasm. Lysophospholipase L1 (2-acylglycerophosphoethanolamine, n-C18:1) (EC 3.1.1.5), encoded by TX77_RS01615 or TX77_RS03965.
- 1-Acyl-sn-glycero-3-phosphoglycerol (n-C12:0) + H2O -> laurate + Glycerophosphoglycerol + H+ in the cytoplasm. Lysophospholipase L1 (2-acylglycerophosphoglycerol, n-C12:0) (EC 3.1.1.5), encoded by TX77_RS01615 or TX77_RS03965.
- 1-Acyl-sn-glycero-3-phosphoglycerol (n-C14:0) + H2O -> Glycerophosphoglycerol + H+ + tetradecanoate (n-C14:0) in the cytoplasm. Lysophospholipase L1 (2-acylglycerophosphoglycerol, n-C14:0) (EC 3.1.1.5), encoded by TX77_RS01615 or TX77_RS03965.
- 1-Acyl-sn-glycero-3-phosphoglycerol (n-C14:1) + H2O -> Glycerophosphoglycerol + H+ + tetradecenoate (n-C14:1) in the cytoplasm. Lysophospholipase L1 (2-acylglycerophosphoglycerol, n-C14:1) (EC 3.1.1.5), encoded by TX77_RS01615 or TX77_RS03965.
- 1-Acyl-sn-glycero-3-phosphoglycerol (n-C16:0) + H2O -> Glycerophosphoglycerol + H+ + Hexadecanoate (n-C16:0) in the cytoplasm. Lysophospholipase L1 (2-acylglycerophosphoglycerol, n-C16:0) (EC 3.1.1.5), encoded by TX77_RS01615 or TX77_RS03965.
- 1-Acyl-sn-glycero-3-phosphoglycerol (n-C16:1) + H2O -> Glycerophosphoglycerol + H+ + Hexadecenoate (n-C16:1) in the cytoplasm. Lysophospholipase L1 (2-acylglycerophosphoglycerol, n-C16:1) (EC 3.1.1.5), encoded by TX77_RS01615 or TX77_RS03965.
- 1-Acyl-sn-glycero-3-phosphoglycerol (n-C18:0) + H2O -> Glycerophosphoglycerol + H+ + octadecanoate (n-C18:0) in the cytoplasm. Lysophospholipase L1 (2-acylglycerophosphoglycerol, n-C18:0) (EC 3.1.1.5), encoded by TX77_RS01615 or TX77_RS03965.
- 1-Acyl-sn-glycero-3-phosphoglycerol (n-C18:1) + H2O -> Glycerophosphoglycerol + H+ + octadecenoate (n-C18:1) in the cytoplasm. Lysophospholipase L1 (2-acylglycerophosphoglycerol, n-C18:1) (EC 3.1.1.5), encoded by TX77_RS01615 or TX77_RS03965.
- 2-dodecanoyl-sn-glycerol 3-phosphate + H2O -> laurate + Glycerol 3-phosphate + 2 H+ in the cytoplasm. Lysophospholipase L2 (2-acylglycerophosphotidate, n-C12:0) (EC 3.1.1.5), encoded by TX77_RS01615 or TX77_RS03965.
- 2-tetradecanoyl-sn-glycerol 3-phosphate + H2O -> Glycerol 3-phosphate + 2 H+ + tetradecanoate (n-C14:0) in the cytoplasm. Lysophospholipase L2 (2-acylglycerophosphotidate, n-C14:0) (EC 3.1.1.5), encoded by TX77_RS01615 or TX77_RS03965.
- 2-tetradec-7-enoyl-sn-glycerol 3-phosphate + H2O -> Glycerol 3-phosphate + 2 H+ + tetradecenoate (n-C14:1) in the cytoplasm. Lysophospholipase L2 (2-acylglycerophosphotidate, n-C14:1) (EC 3.1.1.5), encoded by TX77_RS01615 or TX77_RS03965.
- 2-hexadecanoyl-sn-glycerol 3-phosphate + H2O -> Glycerol 3-phosphate + 2 H+ + Hexadecanoate (n-C16:0) in the cytoplasm. Lysophospholipase L2 (2-acylglycerophosphotidate, n-C16:0) (EC 3.1.1.5), encoded by TX77_RS01615 or TX77_RS03965.
- 2-hexadec-9-enoyl-sn-glycerol 3-phosphate + H2O -> Glycerol 3-phosphate + 2 H+ + Hexadecenoate (n-C16:1) in the cytoplasm. Lysophospholipase L2 (2-acylglycerophosphotidate, n-C16:1) (EC 3.1.1.5), encoded by TX77_RS01615 or TX77_RS03965.
- 2-octadecanoyl-sn-glycerol 3-phosphate + H2O -> Glycerol 3-phosphate + 2 H+ + octadecanoate (n-C18:0) in the cytoplasm. Lysophospholipase L2 (2-acylglycerophosphotidate, n-C18:0) (EC 3.1.1.5), encoded by TX77_RS01615 or TX77_RS03965.
- 2-octadec-11-enoyl-sn-glycerol 3-phosphate + H2O -> Glycerol 3-phosphate + 2 H+ + octadecenoate (n-C18:1) in the cytoplasm. Lysophospholipase L2 (2-acylglycerophosphotidate, n-C18:1) (EC 3.1.1.5), encoded by TX77_RS01615 or TX77_RS03965.
- 2-Acyl-sn-glycero-3-phosphoethanolamine (n-C12:0) + H2O -> laurate + sn-Glycero-3-phosphoethanolamine + H+ in the cytoplasm. Lysophospholipase L2 (2-acylglycerophosphoethanolamine, n-C12:0) (EC 3.1.1.5), encoded by TX77_RS01615 or TX77_RS03965.
- 2-Acyl-sn-glycero-3-phosphoethanolamine (n-C14:0) + H2O -> sn-Glycero-3-phosphoethanolamine + H+ + tetradecanoate (n-C14:0) in the cytoplasm. Lysophospholipase L2 (2-acylglycerophosphoethanolamine, n-C14:0) (EC 3.1.1.5), encoded by TX77_RS01615 or TX77_RS03965.
- 2-Acyl-sn-glycero-3-phosphoethanolamine (n-C14:1) + H2O -> sn-Glycero-3-phosphoethanolamine + H+ + tetradecenoate (n-C14:1) in the cytoplasm. Lysophospholipase L2 (2-acylglycerophosphoethanolamine, n-C14:1) (EC 3.1.1.5), encoded by TX77_RS01615 or TX77_RS03965.
- 2-Acyl-sn-glycero-3-phosphoethanolamine (n-C16:0) + H2O -> sn-Glycero-3-phosphoethanolamine + H+ + Hexadecanoate (n-C16:0) in the cytoplasm. Lysophospholipase L2 (2-acylglycerophosphoethanolamine, n-C16:0) (EC 3.1.1.5), encoded by TX77_RS01615 or TX77_RS03965.
- 2-Acyl-sn-glycero-3-phosphoethanolamine (n-C16:1) + H2O -> sn-Glycero-3-phosphoethanolamine + H+ + Hexadecenoate (n-C16:1) in the cytoplasm. Lysophospholipase L2 (2-acylglycerophosphoethanolamine, n-C16:1) (EC 3.1.1.5), encoded by TX77_RS01615 or TX77_RS03965.
- 2-Acyl-sn-glycero-3-phosphoethanolamine (n-C18:0) + H2O -> sn-Glycero-3-phosphoethanolamine + H+ + octadecanoate (n-C18:0) in the cytoplasm. Lysophospholipase L2 (2-acylglycerophosphoethanolamine, n-C18:0) (EC 3.1.1.5), encoded by TX77_RS01615 or TX77_RS03965.
- 2-Acyl-sn-glycero-3-phosphoethanolamine (n-C18:1) + H2O -> sn-Glycero-3-phosphoethanolamine + H+ + octadecenoate (n-C18:1) in the cytoplasm. Lysophospholipase L2 (2-acylglycerophosphoethanolamine, n-C18:1) (EC 3.1.1.5), encoded by TX77_RS01615 or TX77_RS03965.
- 2-Acyl-sn-glycero-3-phosphoglycerol (n-C12:0) + H2O -> laurate + Glycerophosphoglycerol + H+ in the cytoplasm. Lysophospholipase L2 (2-acylglycerophosphoglycerol, n-C12:0) (EC 3.1.1.5), encoded by TX77_RS01615 or TX77_RS03965.
- 2-Acyl-sn-glycero-3-phosphoglycerol (n-C14:0) + H2O -> Glycerophosphoglycerol + H+ + tetradecanoate (n-C14:0) in the cytoplasm. Lysophospholipase L2 (2-acylglycerophosphoglycerol, n-C14:0) (EC 3.1.1.5), encoded by TX77_RS01615 or TX77_RS03965.
- 2-Acyl-sn-glycero-3-phosphoglycerol (n-C14:1) + H2O -> Glycerophosphoglycerol + H+ + tetradecenoate (n-C14:1) in the cytoplasm. Lysophospholipase L2 (2-acylglycerophosphoglycerol, n-C14:1) (EC 3.1.1.5), encoded by TX77_RS01615 or TX77_RS03965.
- 2-Acyl-sn-glycero-3-phosphoglycerol (n-C16:0) + H2O -> Glycerophosphoglycerol + H+ + Hexadecanoate (n-C16:0) in the cytoplasm. Lysophospholipase L2 (2-acylglycerophosphoglycerol, n-C16:0) (EC 3.1.1.5), encoded by TX77_RS01615 or TX77_RS03965.
- 2-Acyl-sn-glycero-3-phosphoglycerol (n-C16:1) + H2O -> Glycerophosphoglycerol + H+ + Hexadecenoate (n-C16:1) in the cytoplasm. Lysophospholipase L2 (2-acylglycerophosphoglycerol, n-C16:1) (EC 3.1.1.5), encoded by TX77_RS01615 or TX77_RS03965.
- 2-Acyl-sn-glycero-3-phosphoglycerol (n-C18:0) + H2O -> Glycerophosphoglycerol + H+ + octadecanoate (n-C18:0) in the cytoplasm. Lysophospholipase L2 (2-acylglycerophosphoglycerol, n-C18:0) (EC 3.1.1.5), encoded by TX77_RS01615 or TX77_RS03965.
- 2-Acyl-sn-glycero-3-phosphoglycerol (n-C18:1) + H2O -> Glycerophosphoglycerol + H+ + octadecenoate (n-C18:1) in the cytoplasm. Lysophospholipase L2 (2-acylglycerophosphoglycerol, n-C18:1) (EC 3.1.1.5), encoded by TX77_RS01615 or TX77_RS03965.

Genes: TX77_RS09035, TX77_RS02485, TX77_RS11785, TX77_RS07200, TX77_RS02470, TX77_RS09045, TX77_RS03415, TX77_RS11905, TX77_RS00815, TX77_RS06790, TX77_RS00895, TX77_RS01615, TX77_RS03965, TX77_RS02230, TX77_RS02225